SRR22360831_bin.6 (ParkinsonLab/Chicken_microbiome): UDP-alpha-D-glucose biosynthesis I
Organism: Candidatus Gallimonas intestinigallinarum
5 reactions and 1 gene.

1. alpha-D-Glucose 1-phosphate 1,6-phosphomutase (rxn00704_c0), EC 5.4.2.2, 2.7.5.1
   Glucose-1-phosphate <-> D-glucose-6-phosphate  (cytosol)
   Genes: k141_47230_7932_6331

2. D-Ribose 1,5-phosphomutase (rxn00778_c0), EC 5.4.2.2, 2.7.5.1
   Ribose 1-phosphate <-> ribose-5-phosphate  (cytosol)
   Genes: k141_47230_7932_6331

3. alpha-D-Hexose 1-phosphate 1,6-phosphomutase (rxn02379_c0), EC 5.4.2.2, 2.7.5.1
   alpha-D-Hexose 1-phosphate <-> alpha-D-Hexose 6-phosphate  (cytosol)
   Genes: k141_47230_7932_6331

4. alpha-D-glucose 1,6-phosphomutase (rxn12204_c0), EC 5.4.2.2, 2.7.5.1
   Glucose-1-phosphate <-> beta-D-Glucose 6-phosphate  (cytosol)
   Genes: k141_47230_7932_6331

5. D-Ribose 1,5-phosphomutase (rxn15115_c0), EC 5.4.2.2, 2.7.5.1
   Ribose 1-phosphate <-> alpha-D-Ribose 5-phosphate  (cytosol)
   Genes: k141_47230_7932_6331